Pathway: Pentose and glucuronate interconversions - Chlorella variabilis
KEGG pathway cvr00040
Organism: Chlorella variabilis (Eukaryotes > Plants > Green algae > Trebouxiophyceae)
Genes are placed on KEGG's reference pathway by orthology. The organism may not use every step.
Class: Metabolism > Carbohydrate metabolism

## Ascorbate biosynthesis, animals, glucose-1P => ascorbate (module M00129, partly present)
1) D-Glucose 1-phosphate => UDP-glucose. UTP + D-Glucose 1-phosphate <=> Diphosphate + UDP-glucose (R00289, EC 2.7.7.64, 2.7.7.9). Catalysed by UTP--glucose-1-phosphate uridylyltransferase: CHLNCDRAFT_57594; UDP-sugar pyrophosphorylase: CHLNCDRAFT_35169.
2) UDP-glucose <=> UDP-glucuronate. UDP-glucose + H2O + 2 NAD+ <=> UDP-glucuronate + 2 NADH + 2 H+ (R00286, EC 1.1.1.22). Catalysed by UDPglucose 6-dehydrogenase: CHLNCDRAFT_59627.
3) UDP-glucuronate <=> beta-D-Glucuronoside. UDP-glucuronate + ROH <=> UDP + beta-D-Glucuronoside (R01383, EC 2.4.1.17). Catalysed by glucuronosyltransferase: CHLNCDRAFT_57900.
4) beta-D-Glucuronoside => D-Glucuronate. Reaction R01478. No gene is listed for this step.
5) D-Glucuronate <=> L-Gulonate. L-Gulonate + NADP+ <=> D-Glucuronate + NADPH + H+ (R01481, EC 1.1.1.2). Catalysed by alcohol dehydrogenase (NADP+): CHLNCDRAFT_138560, CHLNCDRAFT_138982, CHLNCDRAFT_142101, CHLNCDRAFT_32425.
6) L-Gulonate => L-Gulono-1,4-lactone. Reaction R02933. No gene is listed for this step.
7) L-Gulono-1,4-lactone => Ascorbate. Reaction R03184 then R00647 or R10053. No gene is listed for this step.

## UDP-GlcA biosynthesis, myo-inositol => GlcA => UDP-GlcA (module M00994, partly present)
1) myo-Inositol => D-Glucuronate. Reaction R01184. No gene is listed for this step.
2) D-Glucuronate <=> D-Glucuronate 1-phosphate. ATP + D-Glucuronate <=> ADP + D-Glucuronate 1-phosphate (R01476, EC 2.7.1.43). Catalysed by glucuronokinase: CHLNCDRAFT_137862.
3) D-Glucuronate 1-phosphate <=> UDP-glucuronate. UTP + D-Glucuronate 1-phosphate <=> Diphosphate + UDP-glucuronate (R01381, EC 2.7.7.64). Catalysed by UDP-sugar pyrophosphorylase: CHLNCDRAFT_35169.

## Further reactions
* Xylitol <=> D-Xylulose. Xylitol + NAD+ <=> D-Xylulose + NADH + H+ (R01896, EC 1.1.1.14). Catalysed by L-iditol 2-dehydrogenase: CHLNCDRAFT_30796.
* D-Ribulose 5-phosphate <=> D-Xylulose 5-phosphate (R01529, EC 5.1.3.1). Catalysed by ribulose-phosphate 3-epimerase: CHLNCDRAFT_48415, CHLNCDRAFT_56033.
* D-Ribulose <=> D-Ribulose 5-phosphate. ATP + D-Ribulose <=> ADP + D-Ribulose 5-phosphate (R01526, EC 2.7.1.47). Catalysed by D-ribulokinase: CHLNCDRAFT_31526.
